Organism: Labedaea rhizosphaerae. Proteins placed by automatic annotation (unreviewed entries).

Other members. Genes: EV186_101798 (A0A4R6SMP8)

Pathway: glycosylphosphatidylinositol-anchor biosynthesis (glycolipid biosynthesis) in Labedaea rhizosphaerae.
